Glycogen biosynthesis in Stakelama pacifica

Class: Glycan biosynthesis. Proteins placed by automatic annotation (unreviewed entries).

Other members. Genes: glgB (EV664_101141, A0A4R6FYX2)
